Organism: Canis lupus familiaris
Source: TargetScanHuman 8.0
Method: default predictions from seed matches in 3' UTRs; a lower score predicts stronger repression; sites lie in this species' sequence aligned to the human 3' UTR, and genes are matched by the human symbol

Cumulative weighted context++ score -0.4 or lower (13):
GNAQ, ARRDC3, CDKN1C, PAX6, ROCK1, FTCDNL1, PTMA, C16orf80, CAMK2N1, KCTD1, ZFP36L1, CLLU1, IGIP

Score from -0.4 to -0.2 (42):
TAOK3, KANK4, LRIG3, CACNG2, CIB2, LOC482919, ACTN1, PTP4A1, VAMP1, PGRMC2, RETREG1, NPEPPS, ZNF706, KLF13, RBMS1, YIPF5, NXT2, POC1B-GALNT4, KEAP1, GLCCI1, DMRTA2, ADO, CALM1, KLF7, BEND6,
IFT20, SOX2, LRRC4C, VTI1B, MED14, CCDC144A, IGSF10, SNX9, UNCX, NFIC, KPNA5, LHX2, PLEKHH3, TNRC6B, VCP, CTBP2, RAD54B

Score weaker than -0.2, or not scored (642):
AARD, ABHD3, AC022498.1, AC068987.1, ACP1, ACSBG1, ACTN4, ACTRT3, ADAM10, ADCY5, ADCYAP1R1, ADGRB3, ADGRL1, ADGRL3, ADHFE1, AFF3, AGO3, AHDC1, AHSA2, AKAP10, AMD1, AMMECR1, AMMECR1L, AMOTL2, ANAPC16,
ANGEL2, ANK3, ANKRD50, ANKS1B, ANP32B, AP5M1, APC, APPBP2, APTX, ARHGAP26, ARHGEF10L, ARIH2, ARL5A, ARNT, ARRDC4, ARSG, ASS1, ATG14, ATG7, ATP10A, ATP2B4, ATRN, AUTS2, B3GALT1, BACH2,
BAG2, BAG5, BANP, BAZ2A, BCL11B, BEAN1, BIN3, BMPR1A, BMPR2, BNC2, BPTF, BRD4, BRWD1, BTBD9, C10orf11, C10orf2, C12orf29, C14orf28, C14orf37, C17orf102, C2orf88, CAB39, CACNA1A, CACNA1B, CACNA1C,
CACNA1E, CACNA2D1, CACNA2D2, CACNB4, CACUL1, CADM1, CALCR, CAMK2A, CAMK2D, CAMK4, CAPZB, CBLB, CBX4, CBX6, CBX7, CCBE1, CCDC39, CCDC88A, CCDC93, CD47, CDC42EP3, CDH2, CDH4, CDYL2, CELF1,
CELF2, CELSR1, CEP57L1, CERS6, CHD7, CHDH, CHRM3, CKAP4, CLASP1, CLEC14A, CLNK, CLOCK, CLTC, CMIP, CNBP, CNIH1, CNTN4, CNTNAP5, COL1A1, CPEB1, CPEB3, CREBZF, CSMD1, CTC-432M15.3, CTDSPL2,
CTNNA2, CXorf23, CXXC4, DAB2IP, DCX, DDX3X, DGKH, DHX30, DLGAP2, DLK1, DLX2, DMD, DNAJC11, DNAJC13, DNMT3A, DOCK3, DPP9, DSE, DTWD2, DUSP10, E2F7, EBF1, EDNRA, EFNB2, EI24,
EIF3A, EIF4G3, ELAVL3, ELAVL4, ELF2, ELK4, EP300, EPHA8, EPHB1, ERBB4, ESR2, ESRRG, ETS1, ETV1, ETV5, ETV6, EXT1, FAM114A2, FAM135B, FAM168A, FAXC, FBXW7, FGF2, FHIP2A, FIGN,
FMR1, FNDC3B, FNDC5, FOXP1, FOXP2, FOXP4, FRMD3, FRMD4B, FRS2, FUBP1, FUT8, FZD4, G3BP1, GABBR2, GABPB2, GABRG1, GALNT1, GAN, GAPVD1, GATAD2A, GBX2, GDF11, GDNF, GFRA2, GGNBP2,
GLG1, GLUL, GOSR1, GPR160, GRHL3, GRIN2B, GRK5, GRM4, GRM5, GRM7, GSE1, GSK3B, GTF2A1, GXYLT1, HACD2, HDGF, HDGFL3, HDX, HERPUD2, HIC2, HIPK1, HIPK2, HIVEP3, HMGB1, HNF4A,
HNRNPA1, HNRNPA3, HNRNPK, HNRNPR, HOMER1, HOOK3, HOXC10, HOXC13, IAH1, IFFO2, IGF2BP1, IGFBP4, IKZF3, IL6ST, INHBB, INSIG1, IPO7, IRAK1BP1, IRF2BPL, IRS1, ISL1, ITGA2, ITSN1, JAKMIP3, JDP2,
JPH3, JPH4, KAT6B, KCMF1, KCNJ12, KCNJ13, KCNJ6, KCNK1, KCNK12, KCTD20, KDM2A, KDSR, KIAA0087, KIAA0232, KIAA0586, KIAA1958, KIF26A, KLHL15, KLHL28, KLHL32, KMT2C, KPNA6, LARP1, LENG1, LETMD1,
LIG3, LIMS1, LIN54, LOC119868751, LOC119868757, LOC486082, LPGAT1, LPP, LRP12, LRP3, LRRC40, LSM12, LYRM2, MAFF, MAFG, MAN1A1, MAP7, MAPK1, MARCHF5, MATR3, MBNL1, MCMBP, MDGA2, MED12L, MED13L,
MED26, MEF2A, MEIS1, MEX3A, MFAP3L, MGLL, MINAR1, MINDY2, MLLT3, MLLT6, MSH6, MTF1, MXI1, MYCBP2, MYLK, MYPN, MYRIP, NAA15, NAA35, NABP1, NACC2, NALF2, NBEAL1, NCOA1, NDE1,
NDUFB9, NECTIN3, NEGR1, NELFA, NEUROD2, NFE2L1, NFIA, NFIB, NFIX, NIPBL, NKAP, NR2C2, NR3C2, NR4A2, NRG2, NRN1, NRXN1, NRXN2, NRXN3, NSFL1C, NUDT17, NUFIP2, NUP35, OLIG2, OMD,
ONECUT2, OPCML, OSBPL9, OTUD7A, OTULINL, OTX1, OXR1, P4HA2, PABPC1, PACSIN1, PAK3, PAK7, PAN3, PAPOLG, PAX2, PAX5, PBX1, PBX3, PCBP2, PCDH17, PCDH8, PCNP, PCYOX1, PDE4A, PDE9A,
PDHB, PDP2, PDPK1, PDS5A, PECR, PEX13, PFKM, PHF12, PHF21A, PHIP, PHKA2, PHKG2, PIAS4, PIEZO2, PIN1, PITPNA, PKNOX1, PLCG1, PLCXD3, PLEKHA2, PLEKHA3, PLEKHA7, PLEKHA8, PLEKHO1, PLXNA4,
PMEPA1, POLR3E, POU3F1, POU3F2, PPL, PPP1R12A, PPP2CA, PPP2R5C, PRPF40A, PRRG2, PTAR1, PTBP3, PTCHD1, PTER, PTPN1, PTPN4, PTPRF, PTPRG, PTPRZ1, PTRH2, PURA, QTMAN, RAB10, RAB21, RAB27B,
RAB3IP, RAB4A, RASA1, RBAK, RBFOX1, RBFOX2, RBM3, RBMS2, RBMS3, RGS19, RHOBTB2, RIMS2, RIMS3, RNF11, RNF115, RNF24, RNF38, RORA, RP11-1055B8.7, RPGRIP1L, RPH3A, RPIA, RPS6, RPS6KA5, RPS6KB1,
RRAGC, RSBN1, RSBN1L, RSF1, RSRC2, RUNX1, RUNX1T1, RYR2, SACK1F, SALL4, SAMD11, SAMD4B, SATB1, SBK1, SBNO1, SCML4, SCN8A, SEC14L1, SEC61A1, SESN3, SETBP1, SETD9, SF3B3, SFMBT1, SGMS1,
SH3KBP1, SHISA9, SIAH1, SIK2, SKP1, SLBP, SLC16A3, SLC17A6, SLC18A2, SLC25A25, SLC2A4RG, SLC7A1, SLC8A1, SLIT3, SMARCC1, SMC1A, SMCHD1, SNTB2, SNX11, SOCS2, SOX11, SOX4, SOX6, SP3, SP4,
SP8, SPATS2, SPTSSA, SRP19, SSTR2, ST6GAL2, STAT1, STEAP2, STIM2, STK40, STN1, STON2, STOX2, STX16, STX2, STYX, SULF2, SUMO2, SUN2, SURF2, SYNC, SYNCRIP, SYT1, TACC1, TAF11,
TAF1D, TASOR2, TBC1D15, TBC1D30, TBC1D9, TBX20, TCF4, TCF7L1, TENM4, TENT4B, TERF2, TET1, TET2, TGIF2, THRB, THSD4, TIAL1, TIMM22, TIMM8B, TIPARP, TMBIM6, TMCC1, TMEM121B, TMEM132C, TMEM257,
TMEM65, TMEM97, TMOD1, TMTC4, TMX3, TNPO1, TNPO3, TNRC6A, TNRC6C, TOB2, TOE1, TOMM40, TOX, TRAF3IP2, TRERF1, TRIO, TRIP11, TRPC4, TSHZ1, TSPYL4, TTC13, TXNDC15, TXNDC5, U2SURP, UBASH3B,
UBE2O, UBE2R2, UBE2V2, UNC13A, UNC5B, UNC80, UNK, USP15, USP46, USP47, USP6, USP9X, USP9Y, VGLL3, VIL1, VLDLR, VPS13B, VPS36, WDFY3, WEE1, WNT5A, XKR4, XPO7, XPR1, YAF2,
YBX1, YIPF6, YWHAB, YWHAQ, ZBTB10, ZBTB18, ZBTB20, ZBTB33, ZBTB34, ZBTB4, ZBTB46, ZBTB5, ZBTB7A, ZC3H14, ZC3H15, ZDHHC20, ZDHHC23, ZFHX2, ZFHX3, ZFHX4, ZFP1, ZFP91, ZFX, ZMAT2, ZMAT3,
ZNF280C, ZNF281, ZNF292, ZNF385A, ZNF410, ZNF462, ZNF516, ZNF608, ZNF609, ZNF618, ZNF646, ZNF703, ZNF704, ZNF804B, ZNF827, ZNRF1, ZSWIM6

microRNA family: miR-129 (seed UUUUUGC)
Members: cfa-miR-129 CUUUUUGCGGUCUGGGCUUGC
